A KEGG organism pathway
Organism: Avibacterium volantium (Prokaryotes > Bacteria > other Gammaproteobacteria > Avibacterium)
Projected from a reference pathway through KEGG orthologs, so not all of it need apply to this organism.

Reaction sequence 1
(1) D-Galactose <=> alpha-D-Galactose (R10619, EC 5.1.3.3). Catalysed by aldose 1-epimerase: galM (NCTC3438_00731).
(2) alpha-D-Galactose => alpha-D-Galactose 1-phosphate. ATP + alpha-D-Galactose <=> ADP + alpha-D-Galactose 1-phosphate (R01092, EC 2.7.1.6). Catalysed by galactokinase: galK (NCTC3438_00732).
(3) alpha-D-Galactose 1-phosphate + UDP-glucose <=> UDP-alpha-D-galactose + D-Glucose 1-phosphate. UDP-glucose + alpha-D-Galactose 1-phosphate <=> D-Glucose 1-phosphate + UDP-alpha-D-galactose (R00955, EC 2.7.7.12). Catalysed by UDPglucose--hexose-1-phosphate uridylyltransferase: galT (NCTC3438_00733).
(4) UDP-alpha-D-galactose <=> UDP-glucose. UDP-glucose <=> UDP-alpha-D-galactose (R00291, EC 5.1.3.2). Catalysed by UDP-glucose 4-epimerase: galE (NCTC3438_00995).

Reaction sequence 2
(1) D-Galactonate => 2-Dehydro-3-deoxy-D-galactonate. D-Galactonate <=> 2-Dehydro-3-deoxy-D-galactonate + H2O (R03033, EC 4.2.1.6). Catalysed by galactonate dehydratase: dgoD (NCTC3438_00746).
(2) 2-Dehydro-3-deoxy-D-galactonate => 2-Dehydro-3-deoxy-6-phospho-D-galactonate. ATP + 2-Dehydro-3-deoxy-D-galactonate <=> ADP + 2-Dehydro-3-deoxy-6-phospho-D-galactonate (R03387, EC 2.7.1.58). Catalysed by 2-dehydro-3-deoxygalactonokinase: NCTC3438_00744.
(3) 2-Dehydro-3-deoxy-6-phospho-D-galactonate => D-Glyceraldehyde 3-phosphate. 2-Dehydro-3-deoxy-6-phospho-D-galactonate <=> Pyruvate + D-Glyceraldehyde 3-phosphate (R01064, EC 4.1.2.21). Catalysed by 2-dehydro-3-deoxyphosphogalactonate aldolase: dgoA (NCTC3438_00745).
(4) D-Glyceraldehyde 3-phosphate => 3-Phospho-D-glyceroyl phosphate. D-Glyceraldehyde 3-phosphate + Orthophosphate + NAD+ <=> 3-Phospho-D-glyceroyl phosphate + NADH + H+ (R01061, EC 1.2.1.12). Catalysed by glyceraldehyde 3-phosphate dehydrogenase (phosphorylating): gapA (NCTC3438_02050).
(5) 3-Phospho-D-glyceroyl phosphate => 3-Phospho-D-glycerate. ATP + 3-Phospho-D-glycerate <=> ADP + 3-Phospho-D-glyceroyl phosphate (R01512, EC 2.7.2.3). Catalysed by phosphoglycerate kinase: pgk (NCTC3438_00529).

Further reactions
- D-Tagatose 6-phosphate <=> D-Tagatose 1,6-bisphosphate. D-Tagatose 6-phosphate + ATP <=> D-Tagatose 1,6-bisphosphate + ADP (R03236, EC 2.7.1.11). Catalysed by 6-phosphofructokinase 1: pfkA (NCTC3438_02000).
- D-Tagatose 1,6-bisphosphate <=> Glycerone phosphate + D-Glyceraldehyde 3-phosphate (R01069, EC 4.1.2.40). Catalysed by tagatose 1,6-diphosphate aldolase: lacD (NCTC3438_01898); D-tagatose-1,6-bisphosphate aldolase subunit GatZ/KbaZ: kbaZ (NCTC3438_01911).
- D-Tagatose 6-phosphate <=> D-Tagatose 1,6-bisphosphate. CTP + D-Tagatose 6-phosphate <=> CDP + D-Tagatose 1,6-bisphosphate (R03237, EC 2.7.1.11). Catalysed by 6-phosphofructokinase 1: pfkA.
- D-Tagatose 6-phosphate <=> D-Tagatose 1,6-bisphosphate. UTP + D-Tagatose 6-phosphate <=> UDP + D-Tagatose 1,6-bisphosphate (R03238, EC 2.7.1.11). Catalysed by 6-phosphofructokinase 1: pfkA.
- D-Tagatose 6-phosphate <=> D-Tagatose 1,6-bisphosphate. ITP + D-Tagatose 6-phosphate <=> IDP + D-Tagatose 1,6-bisphosphate (R03239, EC 2.7.1.11). Catalysed by 6-phosphofructokinase 1: pfkA.
- Lactose => alpha-D-Glucose + D-Galactose. Lactose + H2O <=> alpha-D-Glucose + D-Galactose (R01678, EC 3.2.1.23). Catalysed by beta-galactosidase: ebgA (NCTC3438_00249).
- alpha-D-Glucose <=> alpha-D-Glucose 6-phosphate. ATP + alpha-D-Glucose <=> ADP + alpha-D-Glucose 6-phosphate (R01786, EC 2.7.1.2). Catalysed by glucokinase: glcK (NCTC3438_00294).
- Galactan => D-Galactose. Galactan + H2O <=> D-Galactose + Galactan (R01105, EC 3.2.1.23). Catalysed by beta-galactosidase: ebgA.
- Sucrose => D-Glucose + D-Fructose. Sucrose + H2O <=> D-Fructose + D-Glucose (R00801, EC 3.2.1.26). Catalysed by beta-fructofuranosidase: scrB (NCTC3438_01805).
- Raffinose => Melibiose. Raffinose + H2O <=> Melibiose + D-Fructose (R02410, EC 3.2.1.26). Catalysed by beta-fructofuranosidase: scrB.
- Stachyose => D-Gal alpha 1->6D-Gal alpha 1->6D-Glucose. Stachyose + H2O <=> D-Gal alpha 1->6D-Gal alpha 1->6D-Glucose + D-Fructose (R03635, EC 3.2.1.26). Catalysed by beta-fructofuranosidase: scrB.
- D-Glucose 1-phosphate <=> UDP-glucose. UTP + D-Glucose 1-phosphate <=> Diphosphate + UDP-glucose (R00289, EC 2.7.7.9). Catalysed by UTP--glucose-1-phosphate uridylyltransferase: galU (NCTC3438_00318).
- N-Acetyl-D-galactosamine => N-Acetyl-D-galactosamine 6-phosphate. N-Acetyl-D-galactosamine + Protein N(pi)-phospho-L-histidine <=> N-Acetyl-D-galactosamine 6-phosphate + Protein histidine (R08366, EC 2.7.1.-). Catalysed by N-acetylgalactosamine PTS system EIIA component: manX_4 (NCTC3438_02164), manX_2 (NCTC3438_01906); N-acetylgalactosamine PTS system EIIB component: levE_2 (NCTC3438_02167), levE_1 (NCTC3438_01909); N-acetylgalactosamine PTS system EIIC component: agaC_2 (NCTC3438_02166), agaC_1 (NCTC3438_01908); N-acetylgalactosamine PTS system EIID component: manZ_4 (NCTC3438_02165), manZ_2 (NCTC3438_01907).
- N-Acetyl-D-galactosamine 6-phosphate => D-Galactosamine 6-phosphate. N-Acetyl-D-galactosamine 6-phosphate + H2O <=> D-Galactosamine 6-phosphate + Acetate (R05168, EC 3.5.1.-). Catalysed by N-acetylgalactosamine-6-phosphate deacetylase: nagA_2 (NCTC3438_01899).
- D-Galactosamine 6-phosphate => D-Tagatose 6-phosphate. D-Galactosamine 6-phosphate + H2O <=> D-Tagatose 6-phosphate + Ammonia (R08365, EC 3.5.99.-). Catalysed by D-galactosamine 6-phosphate deaminase/isomerase: agaS (NCTC3438_01910).
- D-Galactosamine => D-Galactosamine 6-phosphate. D-Galactosamine + Protein N(pi)-phospho-L-histidine <=> D-Galactosamine 6-phosphate + Protein histidine (R08367, EC 2.7.1.-). Catalysed by N-acetylgalactosamine PTS system EIIA component: manX_4, manX_2.

Compounds on the reference map, across all species
UDP-glucose; D-Glucose; UDP-alpha-D-galactose; D-Fructose 6-phosphate; Sucrose; D-Fructose; D-Glucose 1-phosphate; Glycerone phosphate; Glycerol; D-Glyceraldehyde 3-phosphate; D-Galactose; myo-Inositol; D-Mannose; Lactose; alpha-D-Glucose; alpha-D-Galactose 1-phosphate; Raffinose; D-Glyceraldehyde; alpha-D-Glucose 6-phosphate; D-Sorbitol; D-Tagatose; D-Galactonate; alpha-D-Galactose; D-Tagatose 6-phosphate; D-Galactose 6-phosphate; N-Acetyl-D-galactosamine; 2-Dehydro-3-deoxy-D-galactonate; alpha-D-Galactosyl-(1->3)-1D-myo-inositol; 2-Dehydro-3-deoxy-6-phospho-D-galactonate; Stachyose; Galactitol; D-Galactosamine; D-Galactono-1,5-lactone; D-Galactono-1,4-lactone; UDP-alpha-D-galactofuranose; D-Tagatose 1,6-bisphosphate; Lactose 6'-phosphate; Melibiitol; Epimelibiose; 3-beta-D-Galactosyl-sn-glycerol; Melibiose; D-Gal alpha 1->6D-Gal alpha 1->6D-Glucose; Galactan; Galactitol 1-phosphate; N-Acetyl-D-galactosamine 6-phosphate; D-Galactosamine 6-phosphate

This pathway is Galactose metabolism - Avibacterium volantium.
KEGG pathway avt00052
Class: Metabolism > Carbohydrate metabolism

Modules complete in this genome
- Galactonate degradation, De Ley-Doudoroff pathway, galactonate => glycerate-3P (M00552)
- Galactose degradation, Leloir pathway, galactose => alpha-D-glucose-1P (M00632)
- UDP-Gal biosynthesis, Gal => UDP-Gal (M00554)

Related pathways
- Glycolysis / Gluconeogenesis; Pentose phosphate pathway; Pentose and glucuronate interconversions; Fructose and mannose metabolism; Amino sugar and nucleotide sugar metabolism
